Coenzyme metabolism > tetrapyrrol biosynthesis > 5-aminolevulinic acid formation > glutamyl-tRNA reductase
Lotus japonicus, MapMan bin assignment (PLAZA 5.0)

Identifier: 7.12.1.2
Parent bin: Coenzyme metabolism > tetrapyrrol biosynthesis > 5-aminolevulinic acid formation

Genes assigned to this bin (3):
- Lj1g0006823
- Lj4g0001977
- LjContig00408g0022730
